Histidine metabolism in unclassified Lachnospiraceae (metagenomic species pangenome msp_1121)
Subsystem of Gut microbiome atlas model msp_1121, a genome-scale metabolic model of unclassified Lachnospiraceae (metagenomic species pangenome msp_1121). It holds 15 reactions.
The model file names no subsystems; reactions are grouped by the subsystem or pathway that their identifiers have in BiGG, VMH, KEGG or MetaCyc, so a group may be only a fragment of its pathway.

1. 1-(5-Phospho-D-ribosyl)-ATP:pyrophosphate phosphoribosyl-transferase, EC 2.4.2.17
   ATP + PRPP → PPi + Phosphoribosyl-ATP  (cytosol)

2. Phosphoribosyl-ATP pyrophosphohydrolase, EC 3.6.1.31
   H2O + Phosphoribosyl-ATP → PPi + Phosphoribosyl-AMP  (cytosol)

3. 1-(5-phospho-D-ribosyl)-AMP 1,6-hydrolase, EC 3.5.4.19
   H2O + Phosphoribosyl-AMP ⇌ phosphoribosylformiminoaicar-phosphate  (cytosol)

4. N-(5'-Phospho-D-ribosylformimino)-5-amino-1-, EC 5.3.1.16
   phosphoribosylformiminoaicar-phosphate ⇌ phosphoribulosylformimino-AICAR-phosphate  (cytosol)

5. Imidazole-glycerol-3-phosphate synthase, EC 2.4.2.-, 4.1.3.-, 4.3.2.10
   L-Glutamine + phosphoribulosylformimino-AICAR-phosphate → L-Glutamate + H+ + D-erythro-imidazol-glycerol-phosphate + AICAR  (cytosol)

6. 5-Formiminotetrahydrofolate:L-glutamate N-formiminotransferase, EC 2.1.2.5
   L-Glutamate + 5-Formiminotetrahydrofolate ⇌ Tetrahydrofolate + N-Formimino-L-glutamate  (cytosol)

7. 5-Amino-2-oxopentanoate:2-oxoglutarate aminotransferase, EC 2.6.1.9
   2-Oxoglutarate + L-histidinol-phosphate ⇌ L-Glutamate + imidazole acetol-phosphate  (cytosol)

8. D-erythro-1-(Imidazol-4-yl)glycerol 3-phosphate hydro-lyase, EC 4.2.1.19
   D-erythro-imidazol-glycerol-phosphate → H2O + imidazole acetol-phosphate  (cytosol)

9. L-Histidine:beta-alanine ligase (AMP-forming), EC 6.3.2.11
   ATP + beta-Alanine + L-Histidine → PPi + AMP + Carnosine  (cytosol)

10. L-Histidine carboxy-lyase, EC 4.1.1.22, 4.1.1.28
   H+ + L-Histidine → CO2 + Histamine  (cytosol)

11. L-Histidine ammonia-lyase, EC 4.3.1.3
   L-Histidine ⇌ NH3 + Urocanate  (cytosol)

12. 4-imidazolone-5-propanoate amidohydrolase, EC 3.5.2.7
   H2O + 4-Imidazolone-5-propanoate → N-Formimino-L-glutamate  (cytosol)

13. L-Histidinol-phosphate phosphohydrolase, EC 3.1.3.15
   H2O + L-histidinol-phosphate → Phosphate + H+ + L-Histidinol  (cytosol)

14. N(pai)-Methyl-L-histidine:beta-alanine ligase (AMP-forming), EC 3.4.13.20, 6.3.2.11
   ATP + beta-Alanine + 1-Methylhistidine → PPi + AMP + Anserine  (cytosol)

15. Imidazole acetaldehyde:NAD+ oxidoreductase, EC 1.2.1.3
   H2O + NAD + Imidazole acetaldehyde → NADH + 2 H+ + 4-Imidazoleacetate  (cytosol)